One subsystem of KBase model GCF_000219045.1, a genome-scale metabolic model of Francisella salina: 5 reactions and 3 genes.
The model file names no subsystems; reactions are grouped by the subsystem or pathway that their identifiers have in BiGG, VMH, KEGG or MetaCyc, so a group may be only a fragment of its pathway.

1. (S)-3-Hydroxybutanoyl-CoA:NAD+ oxidoreductase, EC 1.1.1.211, 1.1.1.35
   NAD + (S)-3-Hydroxybutyryl-CoA <=> NADH + H+ + Acetoacetyl-CoA  (cytosol)
   Genes: F7308_RS04160

2. Acetyl-CoA:acetyl-CoA C-acetyltransferase, EC 2.3.1.9
   2 Acetyl-CoA <=> CoA + Acetoacetyl-CoA  (cytosol)
   Genes: F7308_RS04155 or F7308_RS04155

3. acyl-CoA dehydrogenase (octanoyl-CoA)
   NADH + H+ + (2E)-Octenoyl-CoA => NAD + Octanoyl-CoA  (cytosol)
   Genes: F7308_RS04165

4. acyl-CoA dehydrogenase (tetradecanoyl-CoA)
   NADH + H+ + (2E)-Tetradecenoyl-CoA => NAD + Myristoyl-CoA  (cytosol)
   Genes: F7308_RS04165

5. (S)-3-Hydroxybutanoyl-CoA hydro-lyase, EC 4.2.1.-, 4.2.1.17, 4.2.1.55
   (S)-3-Hydroxybutyryl-CoA <=> H2O + Crotonyl-CoA  (cytosol)
   Genes: F7308_RS04160

Subsystem: Fatty Acid Degradation